# Aradu.898CQ targets (part 2 of 2)

Organism: Arachis duranensis
Source: PlantRegMap
Method: promoter motif matches that lie in conserved elements or pass the FunTFBS conservation filter

Targets with a motif in a conserved element, continued:
Aradu.I9YZ7, Aradu.D8UDW, Aradu.B7XZN, Aradu.GMY4S, Aradu.Z0DB5, Aradu.J1T51, Aradu.CG2H8, Aradu.M0Y12, Aradu.KP4P1, Aradu.FR0XG, Aradu.PK363, Aradu.1JP2B, Aradu.6A34H, Aradu.S3GXY, Aradu.2GH2J, Aradu.21AU1, Aradu.D3TMD, Aradu.VD9PY, Aradu.6XT5I, Aradu.K71EN, Aradu.C1ZP7, Aradu.28V3G, Aradu.55DBE, Aradu.FZ70I, Aradu.YQ24Z,
Aradu.F950X, Aradu.413T7, Aradu.YXZ49, Aradu.X9EEK, Aradu.MYH00, Aradu.Q4WPU, Aradu.5NM63, Aradu.JN6K5, Aradu.42MPW, Aradu.K0SUT, Aradu.RY6N7, Aradu.28ZLL, Aradu.1M681, Aradu.4K83G, Aradu.40QFE, Aradu.7K2S3, Aradu.FK6DC, Aradu.3T1UY, Aradu.U75R0, Aradu.24L1I, Aradu.IR2D4, Aradu.JS6KM, Aradu.A4B5R, Aradu.3NB56, Aradu.90TRP,
Aradu.Q2NGG, Aradu.D6H9Q, Aradu.QPF90, Aradu.L1M1M, Aradu.TEL0Q, Aradu.IGJ3I, Aradu.R14G0, Aradu.LL82A, Aradu.N0DZS, Aradu.N7LFY, Aradu.X1W4U, Aradu.AE5P7, Aradu.SEJ3V, Aradu.YRE5K, Aradu.25FFG, Aradu.D8LW2, Aradu.85KJF, Aradu.82U4W, Aradu.FLF9T, Aradu.09H6L, Aradu.W367S, Aradu.PB145, Aradu.PX1XB, Aradu.75NXA, Aradu.P6666,
Aradu.H8T23, Aradu.KCW1H, Aradu.U8M4U, Aradu.D87LJ, Aradu.63ZUN, Aradu.HW9GG, Aradu.GS91K, Aradu.TF4C3, Aradu.1J25G, Aradu.TQ7E6, Aradu.08MEK, Aradu.03GSH, Aradu.H33JG, Aradu.2CN1E, Aradu.D130L, Aradu.YZ4F8, Aradu.C31L4, Aradu.T96ZD, Aradu.EY6X5, Aradu.WZQ8L, Aradu.NC8PG, Aradu.Q8EHG, Aradu.K8K3S, Aradu.B0A4N, Aradu.I5WF5,
Aradu.H8PLQ, Aradu.VVR1U, Aradu.A25EH, Aradu.TCQ2L, Aradu.T35NW, Aradu.J1YHP, Aradu.F9BNV, Aradu.60HKM, Aradu.S7JJM, Aradu.4H56Q, Aradu.D7ILP, Aradu.X0KMT, Aradu.LP36N, Aradu.RD1G7, Aradu.G8P6Y, Aradu.45B71, Aradu.W7ARC, Aradu.UY1G3, Aradu.3R7NU, Aradu.E2930, Aradu.W56IJ, Aradu.MF9WN, Aradu.B45K6, Aradu.L4IHQ, Aradu.ZN5ZV,
Aradu.71EUZ, Aradu.SB3IS, Aradu.I32PS, Aradu.0GZ0B, Aradu.EDD9R, Aradu.I9ZQF, Aradu.V1INC, Aradu.0N117, Aradu.Z07JX, Aradu.0P6EN, Aradu.2NP64, Aradu.7Q9WK, Aradu.K1T21, Aradu.6E0QJ, Aradu.DNY5Y, Aradu.4I166, Aradu.E8YHH, Aradu.ZU6K4, Aradu.31ZLJ, Aradu.L4D0H, Aradu.T5UQE, Aradu.FN4CD, Aradu.W8MVJ, Aradu.MS2JZ, Aradu.L4IQ2,
Aradu.3E604, Aradu.2LE9C, Aradu.EQ6UY, Aradu.S5DK0, Aradu.G14M4, Aradu.C1Q4D, Aradu.BE6XZ, Aradu.2A19H, Aradu.HH6D7, Aradu.92CPX, Aradu.3Y76Q, Aradu.1RR8Q, Aradu.KDI85, Aradu.T66QJ, Aradu.HVH96, Aradu.B784P, Aradu.XVZ5G, Aradu.M8PFR, Aradu.B3QAD, Aradu.L5NT4, Aradu.QZ61T, Aradu.NP2GP, Aradu.ECQ2V, Aradu.21GF9, Aradu.35Z4P,
Aradu.C5NMF, Aradu.CG86T, Aradu.93UPL, Aradu.PKV39, Aradu.X7WGL, Aradu.MD214, Aradu.615GS, Aradu.Y0PXR, Aradu.IZG0P, Aradu.Z0JID, Aradu.Q21Y2, Aradu.GM5FM, Aradu.Z8K87, Aradu.HRC5S, Aradu.I7259, Aradu.57Z42, Aradu.X6L73, Aradu.ASG4G, Aradu.0LC5Q, Aradu.EAT9T, Aradu.L2RSA, Aradu.I8J5H, Aradu.86KS5, Aradu.C2MQV, Aradu.HM0P2,
Aradu.1J1DY, Aradu.GY0R3, Aradu.H02UW, Aradu.DVQ9A, Aradu.LFL4V, Aradu.UR4Y0, Aradu.ACT9F, Aradu.F08JS, Aradu.FV4D1, Aradu.BM3I9, Aradu.A3YT5, Aradu.P6Q4D, Aradu.TSI1B, Aradu.ZB4KW, Aradu.25DTU, Aradu.10XQ1, Aradu.JN04D, Aradu.IGB4Y, Aradu.CZ2HT, Aradu.7ZG3E, Aradu.AZ654, Aradu.QG8NA, Aradu.LS7JU, Aradu.R082J, Aradu.BW225,
Aradu.UEG62, Aradu.K9HT3, Aradu.RF6XK, Aradu.5FE4Y, Aradu.2L5B8, Aradu.74GD9, Aradu.I1JUP, Aradu.3QU09, Aradu.NM3PR, Aradu.XC37D, Aradu.WQ187, Aradu.4EV3T, Aradu.SK01T, Aradu.W4XIL, Aradu.NW6D6, Aradu.7RU4D, Aradu.K1XV1, Aradu.S00QT, Aradu.RA9YT, Aradu.6U3D0, Aradu.4MH01, Aradu.9E85R, Aradu.2GN4D, Aradu.ND5YL, Aradu.BD60N,
Aradu.ST036, Aradu.U68KB, Aradu.T8I2T, Aradu.J0INY, Aradu.A636C, Aradu.27T3V, Aradu.VR2PL, Aradu.LME5U, Aradu.D2PDA, Aradu.B8WD8, Aradu.8C5P3, Aradu.901ZT, Aradu.XL1KG, Aradu.Q6P81, Aradu.S0X87, Aradu.D4PZ8, Aradu.0SM3T, Aradu.KTQ4K, Aradu.79DLY, Aradu.DWJ8H, Aradu.1EH3D, Aradu.G307L, Aradu.R577K, Aradu.3VD4A, Aradu.J9L3L,
Aradu.T9ENU, Aradu.A7LBJ, Aradu.JQL2M, Aradu.48GKA, Aradu.J9UG9, Aradu.NH4VM, Aradu.1VP0H, Aradu.N52DB, Aradu.W7X3F, Aradu.FT2HX, Aradu.U1ZNR, Aradu.3Y507, Aradu.633AY, Aradu.I940M, Aradu.VY6JK, Aradu.M0PP9, Aradu.FMV9M, Aradu.ITU0P, Aradu.DY6HA, Aradu.IH9L0, Aradu.P0V8P, Aradu.PFN0Q, Aradu.DD097, Aradu.HW54S, Aradu.I68VQ,
Aradu.Y178G, Aradu.JIJ4V, Aradu.M7IZD, Aradu.U8GC8, Aradu.F6QTC, Aradu.X1NA5, Aradu.J3FQT, Aradu.9NP68, Aradu.43D7U, Aradu.VW946, Aradu.N2G7A, Aradu.7W3FC, Aradu.ZIF2Z, Aradu.AL16R, Aradu.553J0, Aradu.4CF0T, Aradu.J16T3, Aradu.C160W, Aradu.65TDS, Aradu.6M06P, Aradu.I73XP, Aradu.EE9QT, Aradu.G4CPD, Aradu.8P6BN, Aradu.YV6SQ,
Aradu.W51SD, Aradu.2QS2R, Aradu.K285D, Aradu.66WMI, Aradu.74GJX, Aradu.69MJ9, Aradu.R4MYV, Aradu.1LY09, Aradu.6JB4Q, Aradu.DA6YX, Aradu.50C7L, Aradu.FRY2U, Aradu.XU97Z, Aradu.WSH4V, Aradu.W6UVI, Aradu.HA41X, Aradu.Z5Q67, Aradu.YM4KE, Aradu.UM810, Aradu.YSG0U, Aradu.53X94, Aradu.UK1LJ, Aradu.C41H0, Aradu.MXV1S, Aradu.V8I3A,
Aradu.DJE7L, Aradu.Q4J8J, Aradu.NC61W, Aradu.DK1IZ, Aradu.F7FIW, Aradu.893EH, Aradu.EEA88, Aradu.J8ERK, Aradu.E4FV3, Aradu.K18SI, Aradu.AZ4X5, Aradu.I45ZR, Aradu.H6SBR, Aradu.XC1WF, Aradu.G6G7R, Aradu.D1ZPU, Aradu.AS2MG, Aradu.74HXY, Aradu.1I015, Aradu.9PE6N, Aradu.HN9IT, Aradu.IHM71, Aradu.IW3DF, Aradu.E7EUH, Aradu.3N55U,
Aradu.6FC6A, Aradu.I625R, Aradu.K5I1J, Aradu.G9BNJ, Aradu.Y6FFI, Aradu.EE7P7, Aradu.ZFW51, Aradu.5N0CQ, Aradu.CU1UG, Aradu.QVD5S, Aradu.1SJ61, Aradu.T8RKE, Aradu.G708G, Aradu.104Z2, Aradu.YWZ83, Aradu.QQV12, Aradu.KD9C1, Aradu.33WK0, Aradu.96DV9, Aradu.NYS45, Aradu.I8LN2, Aradu.4T6AL, Aradu.W3GLH, Aradu.3Y8LK, Aradu.90KXK,
Aradu.K8DA4, Aradu.QS77F, Aradu.S4KSA, Aradu.AYN79, Aradu.E8BQZ, Aradu.26U2T, Aradu.EW7PW, Aradu.JR6BU, Aradu.MBT42, Aradu.V2ISN, Aradu.G6ZH0, Aradu.HQ2V8, Aradu.A7Z3W, Aradu.2F17T, Aradu.3A2AL, Aradu.VBQ6T, Aradu.2Y12I, Aradu.E31KW, Aradu.GZ2X7, Aradu.PZ5G0, Aradu.UTW26, Aradu.48UVV, Aradu.0L0BV, Aradu.WMD0V, Aradu.X3GS1,
Aradu.M6LMC, Aradu.YC9R6, Aradu.A86VA, Aradu.2Q8HZ, Aradu.F8TG9, Aradu.764WC, Aradu.537E6, Aradu.YF3HA, Aradu.16UB8, Aradu.RLV26, Aradu.UM27E, Aradu.G6DKU, Aradu.5A3J5, Aradu.B5DUD, Aradu.XZ0FW, Aradu.J9HAT, Aradu.UWB88, Aradu.IW073, Aradu.DZ823, Aradu.HJ587, Aradu.I4ITZ, Aradu.5WJ1Q, Aradu.859SE, Aradu.4KG1M, Aradu.WND3Q,
Aradu.N3Z2D, Aradu.QY7MG, Aradu.B1CQK, Aradu.8X6B9, Aradu.B98C6, Aradu.7K688, Aradu.H6JMG, Aradu.7X826, Aradu.0D9UK, Aradu.ET7JK, Aradu.VWV0Y, Aradu.4DR8L, Aradu.2A606, Aradu.LVH84, Aradu.B4GBB, Aradu.YH2KM, Aradu.7A3K7, Aradu.RTF2M, Aradu.S9MLV, Aradu.JEC4J, Aradu.DM3N9, Aradu.R1JFH, Aradu.87K05, Aradu.C7MQ0, Aradu.U70TW,
Aradu.NH6FA, Aradu.EJB44, Aradu.27LFN, Aradu.RGQ6A, Aradu.K1ND2, Aradu.66UC2, Aradu.V5JR4, Aradu.W3ATD, Aradu.N1KEX, Aradu.4D0DY, Aradu.Z8LVK, Aradu.ZJY9A, Aradu.K8CUM, Aradu.50MTX, Aradu.XEJ1X, Aradu.H5F8W, Aradu.B6CAR, Aradu.H3B9I, Aradu.L13D3, Aradu.I2ZQ9, Aradu.G98HW, Aradu.IFQ8D, Aradu.2Y48Q, Aradu.59B6B, Aradu.PNC9X,
Aradu.WH75E, Aradu.I64P1, Aradu.L3K73, Aradu.Z7Y39, Aradu.8VI8X, Aradu.VBF8K, Aradu.78B2S, Aradu.T6JIG, Aradu.A0DVE, Aradu.A1EFP, Aradu.P6639, Aradu.GZ0CM, Aradu.H4I9D, Aradu.ITE66, Aradu.XJ48N, Aradu.S6RNU, Aradu.K8DY2, Aradu.PP2JR, Aradu.970SS, Aradu.VB823, Aradu.NVB9V, Aradu.08EQ7, Aradu.P05N1, Aradu.G4NCZ, Aradu.JKK2A,
Aradu.KQ0XA, Aradu.V5DSP, Aradu.L8VRB, Aradu.FGZ7G, Aradu.E0ZXZ, Aradu.74DEV, Aradu.UYV6Z, Aradu.LJI6C, Aradu.8JT9Q, Aradu.77GNE, Aradu.W9VU7, Aradu.I47RX, Aradu.3C2UU, Aradu.SS76M, Aradu.W7MG7, Aradu.M6SI2, Aradu.13C05, Aradu.E79Y1, Aradu.Y0UPL, Aradu.PBY17, Aradu.J0I4L, Aradu.3M7YF, Aradu.1QS5J, Aradu.KFC2F, Aradu.VM94P,
Aradu.C4I83, Aradu.R75XI, Aradu.4C7TG, Aradu.8T9YS, Aradu.X67U6, Aradu.5Z6H3, Aradu.IB6P2, Aradu.NT74V, Aradu.C674J, Aradu.2W2JL, Aradu.6G002, Aradu.5MM0E, Aradu.DLS5S, Aradu.RZM6B, Aradu.ISA5I, Aradu.9L9XR, Aradu.V2T1V, Aradu.8Q6YK, Aradu.AT3ZW, Aradu.2FW6S, Aradu.RAJ1T, Aradu.4Y1KN, Aradu.82E8W, Aradu.38L67, Aradu.KE7FI,
Aradu.W3BNI, Aradu.YC25B, Aradu.A0Y0F, Aradu.T7Z5L, Aradu.TQC13, Aradu.B29XS, Aradu.AL65U, Aradu.S9TS8, Aradu.CD8IH, Aradu.V4VHC, Aradu.TBT3N, Aradu.115J9, Aradu.ZB12F, Aradu.6CW61, Aradu.SZL9Z, Aradu.F1W1A, Aradu.WG5L5, Aradu.Q1F6L, Aradu.618KY, Aradu.GI5PX, Aradu.KD75T, Aradu.069GY, Aradu.MLN9B, Aradu.B4VGZ, Aradu.C90G3,
Aradu.3628R, Aradu.69509, Aradu.W8HS4, Aradu.M5317, Aradu.GP0UW, Aradu.XE4CL, Aradu.UGX6Y, Aradu.SSE5D, Aradu.US7H4, Aradu.8QL8W, Aradu.RUD50, Aradu.Q13B7, Aradu.D29PK, Aradu.61HZW, Aradu.3ZR52, Aradu.LBR87, Aradu.IU67T, Aradu.KRZ23, Aradu.QT6LV, Aradu.V7B43, Aradu.F3FT3, Aradu.5DW75, Aradu.N11FS, Aradu.296X5, Aradu.AK4Y5,
Aradu.CDJ2J, Aradu.483BQ, Aradu.93Y1F, Aradu.3D7EY, Aradu.A205B, Aradu.L53P4, Aradu.4YG62, Aradu.1EH7R, Aradu.KU7DW, Aradu.T8QJB, Aradu.H1E2F, Aradu.KQ35F, Aradu.Z1FF2, Aradu.A21MP, Aradu.85JWF, Aradu.U6ZP1, Aradu.T143I, Aradu.GII5H, Aradu.K5XZD, Aradu.M4QQ5, Aradu.A96NA, Aradu.WMI1L, Aradu.VYL3S, Aradu.2B3TA, Aradu.NVA18,
Aradu.S7CRC, Aradu.IAV7G, Aradu.BQ2JR, Aradu.A059P, Aradu.D6U2N, Aradu.B7F0G, Aradu.84KC0, Aradu.TUT46, Aradu.1X5UR, Aradu.I6CBB, Aradu.SF9ZV, Aradu.VC95R, Aradu.MW6JM, Aradu.Y2Y19, Aradu.GAA4H, Aradu.TWE0K, Aradu.A1XBQ, Aradu.C2082, Aradu.A22XE, Aradu.Q29FA, Aradu.SXL5T, Aradu.Z77NU, Aradu.1RN6D, Aradu.MA612, Aradu.C4BD6,
Aradu.H447Q, Aradu.YIV0C, Aradu.3K6E1, Aradu.LT240, Aradu.03NM5, Aradu.9SK9Q, Aradu.E3FUV, Aradu.DHS4B, Aradu.DWF95, Aradu.019PN, Aradu.0GK1P, Aradu.1HX6J, Aradu.YR4CG, Aradu.U7TY3, Aradu.NS1GV, Aradu.MEA1U, Aradu.XJ3JE, Aradu.P9DZZ, Aradu.P535S, Aradu.QQ9LA, Aradu.D47XG, Aradu.M76BG, Aradu.RUV4B, Aradu.G873K, Aradu.271A7,
Aradu.JBU5E, Aradu.VW9JZ, Aradu.353YW, Aradu.F2F9W, Aradu.76095, Aradu.L4YA3, Aradu.DCZ6C, Aradu.95TIN, Aradu.IV2GP, Aradu.N93Y5, Aradu.27WCK, Aradu.NTN47, Aradu.FY42A, Aradu.XR3BY, Aradu.8X6NF, Aradu.VP477, Aradu.QA0D1, Aradu.IHZ0W, Aradu.U9DZ8, Aradu.Q5NNZ, Aradu.48LC5, Aradu.WY00D, Aradu.01PEQ, Aradu.78X0W, Aradu.MR7FN,
Aradu.1TH42, Aradu.Y3EUN, Aradu.S2SYE, Aradu.CTN2I, Aradu.W7GUV, Aradu.B34Y9, Aradu.TA161, Aradu.K0FB0, Aradu.6B025, Aradu.E64KY, Aradu.P00A1, Aradu.2L1YZ, Aradu.749Z1, Aradu.CG6TY, Aradu.250G2, Aradu.15WFY, Aradu.8F4WE, Aradu.306G1, Aradu.MU261, Aradu.4DR9N, Aradu.C5KQ2, Aradu.N7M2I, Aradu.CU903, Aradu.Z7QSK, Aradu.374RQ,
Aradu.7KC0A, Aradu.G8281, Aradu.65YXV, Aradu.E7RT1, Aradu.YC3GJ, Aradu.15E0U, Aradu.Z73VS, Aradu.4LC6I, Aradu.X4SUB, Aradu.L5QU2, Aradu.3RP7R, Aradu.JTV49, Aradu.L9AIZ, Aradu.28PRF, Aradu.TTB2F, Aradu.R8YHS, Aradu.690FP, Aradu.MP583, Aradu.E37Q4, Aradu.FPU47, Aradu.91M2N, Aradu.BB42B, Aradu.B0Q1E, Aradu.MRW76, Aradu.CZD45,
Aradu.ZMP2F, Aradu.WE9GU, Aradu.NXB8U, Aradu.2V49U, Aradu.T6J2Q, Aradu.KA15S, Aradu.WM652, Aradu.52T5J, Aradu.DHI4B, Aradu.YZH0U, Aradu.W37Y5, Aradu.ME45Z, Aradu.1QD6E, Aradu.212BA, Aradu.DE1N1, Aradu.G09L8, Aradu.2Z2ZU, Aradu.F4DAN, Aradu.8Y5VQ, Aradu.8D3SW, Aradu.GP6Z1, Aradu.3A2M2, Aradu.1EI01, Aradu.PI4RW, Aradu.59NQ7,
Aradu.1QI16, Aradu.JG217, Aradu.11V2F, Aradu.N1NH0, Aradu.KUT09, Aradu.U16MC, Aradu.8MY8E, Aradu.EU6TW, Aradu.0J8PV, Aradu.IB4JW, Aradu.T7BAA, Aradu.V6900, Aradu.Y8PPD, Aradu.D5WY3, Aradu.CMZ2S, Aradu.R93S8, Aradu.JNB9C, Aradu.7J9HW, Aradu.9KC1H, Aradu.EE5NB, Aradu.WJA5G, Aradu.EQT8P, Aradu.42SD7, Aradu.558PZ, Aradu.29WBI,
Aradu.JAU4D, Aradu.VI444, Aradu.G9G5G, Aradu.Y1F2J, Aradu.HD6HL, Aradu.NQ8T0, Aradu.6P0XM, Aradu.L59Y9, Aradu.84H5S, Aradu.T8B3G, Aradu.G38ML, Aradu.GB7Z4, Aradu.SEH6L, Aradu.JYC3Z, Aradu.N7LX6, Aradu.137AN, Aradu.CX6BU, Aradu.T5EIW, Aradu.QS326, Aradu.J6ULT, Aradu.Y8PHR, Aradu.HPM23, Aradu.0NY8Y, Aradu.M853L, Aradu.IP5YT,
Aradu.2SV86, Aradu.WK0UU, Aradu.Q0T0K, Aradu.6Q6K7, Aradu.N0B1Y, Aradu.91Y21, Aradu.SJ15T, Aradu.QB0HM, Aradu.DB459, Aradu.K39J0, Aradu.CF5LY, Aradu.SQ8X7, Aradu.USI0I, Aradu.US90Q, Aradu.N42W4, Aradu.4959A, Aradu.39AKF, Aradu.8I2Q1, Aradu.ZJZ3Y, Aradu.0NW67, Aradu.Q3AT3, Aradu.VS4QJ, Aradu.R6ZKE, Aradu.Y8Z02, Aradu.G7N4X,
Aradu.TYF13, Aradu.L4E7U, Aradu.ZF9CA, Aradu.M75UK, Aradu.YN59Q, Aradu.15BNX, Aradu.V2N56, Aradu.131HS, Aradu.6A4C5, Aradu.R58QQ, Aradu.L50NE, Aradu.CRB2F, Aradu.YBK6Q, Aradu.4I33C, Aradu.XMW8A, Aradu.D9BGT, Aradu.MN7KS, Aradu.LJX5U, Aradu.09JHP, Aradu.VR345, Aradu.AH39E, Aradu.HVU05, Aradu.UX62G, Aradu.2F0CR, Aradu.XM1M6,
Aradu.DV7BB, Aradu.R5E03, Aradu.2QP6S, Aradu.M5LK1, Aradu.LA8GD, Aradu.9W6N4, Aradu.E99UV, Aradu.W9THW, Aradu.N0QXU, Aradu.1UD93, Aradu.CR9NG, Aradu.XT6ZQ, Aradu.4X60D, Aradu.BLA0I, Aradu.B47XB, Aradu.PFQ1E, Aradu.L74C6, Aradu.S8Y3J, Aradu.FSH3B, Aradu.IS5YT, Aradu.WV00J, Aradu.P2I9N, Aradu.YRY37, Aradu.L1LJC, Aradu.ID2KD,
Aradu.MS621, Aradu.1AC2T, Aradu.H56YA, Aradu.6L9XG, Aradu.1R5WG, Aradu.K9E4I, Aradu.ZX42L, Aradu.VCD0R, Aradu.Y8XMT, Aradu.22T86, Aradu.KZX0F, Aradu.X0HJW, Aradu.78EMP, Aradu.U6LTE, Aradu.C0D4L, Aradu.30PYG, Aradu.5W98N, Aradu.8QB2V, Aradu.2HD04, Aradu.K21KE, Aradu.72K9J, Aradu.8E49T, Aradu.Q5UQV, Aradu.0GW00, Aradu.IG775,
Aradu.LND25, Aradu.I8M29, Aradu.GIP2Q, Aradu.VV48V, Aradu.51BBB, Aradu.YNP6V, Aradu.LI04Q, Aradu.VI2TK, Aradu.0CQ2X, Aradu.208PX, Aradu.94J1A, Aradu.LWU2M, Aradu.1DD8W, Aradu.X4Z63, Aradu.Q84QR, Aradu.4M8RF, Aradu.EZ25P, Aradu.ZU7F1, Aradu.Q5Q2B, Aradu.9Y4J3, Aradu.9Z7XR, Aradu.YPX3B, Aradu.C8X4G, Aradu.J1P2T, Aradu.T5WBB,
Aradu.R9YEA, Aradu.Y0P95, Aradu.4FW5N, Aradu.47HWK, Aradu.C8ESI, Aradu.T0K7A, Aradu.J5BIS, Aradu.PY313, Aradu.40HH4, Aradu.5Z56U, Aradu.K0D8U, Aradu.E9QI4, Aradu.Y5XW5, Aradu.I9VUF, Aradu.08GFU, Aradu.82TY3, Aradu.U97WX, Aradu.B73B3, Aradu.85FQ7, Aradu.K81IQ, Aradu.BWE80, Aradu.C1KJF, Aradu.IIT7E, Aradu.60TXP, Aradu.LG4K6,
Aradu.D4WQD, Aradu.P8DJL, Aradu.1FT6I, Aradu.2GI2F, Aradu.2Z03S, Aradu.SD5C0, Aradu.S7P2G, Aradu.YD7VI, Aradu.EQK11, Aradu.CU20J, Aradu.WBJ0E, Aradu.IF1JM, Aradu.L9FEE, Aradu.7LR28, Aradu.N2I1D, Aradu.SLR60, Aradu.02HPB, Aradu.237HP, Aradu.K9UV7, Aradu.ZA47A, Aradu.C5HI4, Aradu.ZF8RR, Aradu.LN9ZS, Aradu.V8K6B, Aradu.R3EFV,
Aradu.RG76L, Aradu.4Y901, Aradu.SPS87, Aradu.VV7BP, Aradu.NV3GB, Aradu.FM7J6, Aradu.VS58R, Aradu.62FMG, Aradu.FB002, Aradu.L0BQ6, Aradu.ZM93S, Aradu.N2UVI, Aradu.X1PX9, Aradu.D4KZD, Aradu.JIB7P, Aradu.10AS3, Aradu.178XP, Aradu.D6SVB, Aradu.M3Y4T, Aradu.H4RYC, Aradu.85GH9, Aradu.IL3D8, Aradu.RBQ3X, Aradu.UT5TU, Aradu.NG7DJ,
Aradu.5MK2H, Aradu.K4UMD, Aradu.V2LNW, Aradu.QV0NG, Aradu.FE38M, Aradu.DMH0V, Aradu.X3ZVY, Aradu.AY7XX, Aradu.Y0KDG, Aradu.9DD9N, Aradu.H19L1, Aradu.025HX, Aradu.X9U68, Aradu.I27F7, Aradu.5MH8T, Aradu.FSK1B, Aradu.ZY1BM, Aradu.G9WQT, Aradu.H1KBV, Aradu.1L99Z, Aradu.CE9T8, Aradu.UGT9X, Aradu.Z4D1I, Aradu.RWZ7G, Aradu.Y6P6G,
Aradu.G406S, Aradu.86IX3, Aradu.7U3B1, Aradu.ZJ292, Aradu.WJN5K, Aradu.LP9ZI, Aradu.G21TT, Aradu.S1HAS, Aradu.JY8JV, Aradu.MN8BI, Aradu.ZNS07, Aradu.B4Y17, Aradu.JM2ND, Aradu.S4ZLR, Aradu.92KLI, Aradu.78CQ3, Aradu.Z3H8H, Aradu.L8CA4, Aradu.L86UJ, Aradu.DLL0U, Aradu.X91C4, Aradu.A3BTB, Aradu.T63JX, Aradu.M79MW, Aradu.M1YWZ,
Aradu.2KH9E, Aradu.D9IA6, Aradu.FXX43, Aradu.M4U01, Aradu.U6UTS, Aradu.DWZ8T, Aradu.0Q088, Aradu.GF6FV, Aradu.4B23U, Aradu.49Y5V, Aradu.WN7KB, Aradu.S9I0Z, Aradu.TRG4V, Aradu.E14DK, Aradu.VG8J5, Aradu.EMN7F, Aradu.GFK2Y, Aradu.DUP0I, Aradu.KMP0N, Aradu.20IMG, Aradu.CMM2K, Aradu.EI8LI, Aradu.T5EWH, Aradu.1T6RD, Aradu.AL22X,
Aradu.ZUG9I, Aradu.H6YZR, Aradu.8ID72, Aradu.S5MKY, Aradu.H1AVN, Aradu.EJ4IQ, Aradu.D46RH, Aradu.P7LT4, Aradu.N2AA8, Aradu.PD7X7, Aradu.SE6Q0, Aradu.T4V6Q, Aradu.NF3KK, Aradu.K1R5H, Aradu.N0A9V, Aradu.4EN4C, Aradu.Z13J2, Aradu.RT4UG, Aradu.A723B, Aradu.PHY5X, Aradu.73EP9, Aradu.FE8LJ, Aradu.ETZ8K, Aradu.47F2N, Aradu.1W3A3,
Aradu.5926B, Aradu.085Q4, Aradu.TSJ2P, Aradu.T0KE9, Aradu.I0M6Z, Aradu.XE2QL, Aradu.NT68M, Aradu.Q4VHV, Aradu.Y5WFV, Aradu.NA9YP, Aradu.HDB2W, Aradu.CLD51, Aradu.YUA91, Aradu.26MLJ, Aradu.7X4NW, Aradu.404AP, Aradu.JG7ZE, Aradu.CW391, Aradu.JPM40, Aradu.W3UAF, Aradu.T3AF1, Aradu.A8347, Aradu.Q0H7N, Aradu.KA0CG, Aradu.97ZLB,
Aradu.KWB3K, Aradu.QK6K1, Aradu.B1FHU, Aradu.443AE, Aradu.QS9NG, Aradu.DS4J4, Aradu.7LZ09, Aradu.U8VVP, Aradu.9GG9E, Aradu.Y391G, Aradu.KPZ9S, Aradu.HSE9Z, Aradu.20H38, Aradu.N2VFP, Aradu.78JKA, Aradu.V7ABI, Aradu.P1ZPQ, Aradu.0DL1W, Aradu.ET8VH, Aradu.D8HZZ, Aradu.E8USA, Aradu.Z1IN3, Aradu.IRK0C, Aradu.S6Z23, Aradu.D5BDB,
Aradu.MNY25, Aradu.47JD2, Aradu.0E0DB, Aradu.316F6, Aradu.463D4, Aradu.PQ9B4, Aradu.HC4I0, Aradu.RI2HJ, Aradu.FV1SH, Aradu.EM2UC, Aradu.AQ6XM, Aradu.AW33W, Aradu.31H7A, Aradu.RDV7G, Aradu.DL3EU, Aradu.85LHG, Aradu.6D9LS, Aradu.AB3ND, Aradu.Z4QRS, Aradu.M530F, Aradu.V8RP3, Aradu.JC4ID, Aradu.BI4HI, Aradu.6T7PL, Aradu.U1Q22,
Aradu.6X691, Aradu.FW9WM, Aradu.7ZH9Q, Aradu.IJ0H9, Aradu.ZS4C4, Aradu.V5YG1, Aradu.Y8MST, Aradu.40FJC, Aradu.QXP1C, Aradu.6I4EW, Aradu.B7GNG, Aradu.9TU4F, Aradu.429GR, Aradu.68CEE, Aradu.L5T1V, Aradu.J4QJ9, Aradu.R4B2I, Aradu.DNL72, Aradu.HB2NT, Aradu.6G5L6, Aradu.LMD93, Aradu.QU35D, Aradu.M8B8F, Aradu.HAQ2P, Aradu.B05MX,
Aradu.94DZB, Aradu.I4J3Q, Aradu.L2Z5D, Aradu.7FN1T, Aradu.H4JTY, Aradu.T65CT, Aradu.7V216, Aradu.J8CFX, Aradu.I72L8, Aradu.7VN3M, Aradu.7WI6W, Aradu.CW3NA, Aradu.0252U, Aradu.M3Q3L, Aradu.WW1M5, Aradu.0BT33, Aradu.5H311, Aradu.0KB9D, Aradu.7R24L, Aradu.ZJ166, Aradu.ASH01, Aradu.8567N, Aradu.C8JBL, Aradu.509WJ, Aradu.WVC0W,
Aradu.98671, Aradu.RLI2U, Aradu.8IN5J, Aradu.0U9QL, Aradu.26YWG, Aradu.0603J, Aradu.U97SP, Aradu.82FMJ, Aradu.GB1JK, Aradu.4S63Z, Aradu.HAD5C, Aradu.V14WI, Aradu.CP61L, Aradu.XME24, Aradu.69PE5, Aradu.ST3KE, Aradu.SBU2D, Aradu.3P75R, Aradu.6E4TG, Aradu.BAW8N, Aradu.72E8Y, Aradu.JBD9G, Aradu.418KR, Aradu.JY8WG, Aradu.X1LBW,
Aradu.FD4R7, Aradu.3TN8D, Aradu.0A06I, Aradu.E8GA8, Aradu.YCE11, Aradu.8527X, Aradu.T8X2H, Aradu.7V00N, Aradu.61TTJ, Aradu.TP9N6, Aradu.J2UZY, Aradu.95F2Q, Aradu.A8YHA, Aradu.L85BJ, Aradu.0K11B, Aradu.I0IKC, Aradu.5M8KA, Aradu.D88I0, Aradu.WTS4M, Aradu.XZP9V, Aradu.J3REE, Aradu.T43NA, Aradu.6P79E, Aradu.WRK9I, Aradu.463X7,
Aradu.FXD9N, Aradu.W1XFV, Aradu.P2ENM, Aradu.5V446, Aradu.5I7XV, Aradu.RT35T, Aradu.J4GTD, Aradu.AGS84, Aradu.H6J6H, Aradu.79H33, Aradu.M713F, Aradu.8DF16, Aradu.1LA8W, Aradu.SI6KD, Aradu.FH0S1, Aradu.LW8Y2, Aradu.5NE10, Aradu.2R68R, Aradu.B8985, Aradu.81C0V, Aradu.FU781, Aradu.8WR72, Aradu.F5NV3, Aradu.B811D, Aradu.CRR4Q,
Aradu.NSL0R, Aradu.6WI58, Aradu.RLM0W, Aradu.IU2DB, Aradu.6S06R, Aradu.3CJ36, Aradu.144BI, Aradu.XI1G8, Aradu.EGV3U, Aradu.YI73Y, Aradu.78C13, Aradu.V45SG, Aradu.LA151, Aradu.TP6ZL, Aradu.AAH6J, Aradu.42VIU, Aradu.G1ZKI, Aradu.9K9AQ, Aradu.DLN3B, Aradu.56K2N, Aradu.AF1Z4, Aradu.H0HBT, Aradu.LR2WR, Aradu.34LNY, Aradu.E5GYR,
Aradu.IA8RP, Aradu.FJ2MI, Aradu.K4UY4, Aradu.JM2X4, Aradu.WB15T, Aradu.ZY67R, Aradu.2VJ1E, Aradu.8U14V, Aradu.K6L2T, Aradu.DSK8P, Aradu.Y85YF, Aradu.5FN4Z, Aradu.FV83T, Aradu.WED0E, Aradu.0514U, Aradu.Z197N, Aradu.LGY8V, Aradu.DDJ08, Aradu.H472S, Aradu.8XZ5H, Aradu.W58GD, Aradu.8I4EW, Aradu.KZY8I, Aradu.E20QS, Aradu.PS4CZ,
Aradu.B3PEJ, Aradu.PCR79, Aradu.5B4TN, Aradu.HDF51, Aradu.J36YA, Aradu.05MVI, Aradu.61CW5, Aradu.JN299, Aradu.U2U7T, Aradu.FA9XN, Aradu.FXQ56, Aradu.J7AFC, Aradu.A79DM, Aradu.KP7PE, Aradu.J0ZDG, Aradu.B81RW, Aradu.SVH9B, Aradu.E15PB, Aradu.5D2P0, Aradu.F6Z4G, Aradu.DF84I, Aradu.Q8388, Aradu.IYJ7N, Aradu.D3WJB, Aradu.UY4HG,
Aradu.6J3B0, Aradu.UN7ZL, Aradu.LIT98, Aradu.REJ9M, Aradu.LHY14, Aradu.V1JTR, Aradu.30FAV, Aradu.D1DD6, Aradu.6ZR5R, Aradu.8Z92W, Aradu.M76UB, Aradu.Z8ACH, Aradu.QH5KU, Aradu.Y2W8P, Aradu.JNA0U, Aradu.E7MSQ, Aradu.67VEN, Aradu.V6XRB, Aradu.FHB5B, Aradu.ZJ3UT, Aradu.8U9GC, Aradu.66MNC, Aradu.M4LWP, Aradu.Q5JK4, Aradu.XF675,
Aradu.2ZT9L, Aradu.N7VLT, Aradu.HFC9Y, Aradu.HDY8S, Aradu.DM306, Aradu.23HHW, Aradu.Z89UJ, Aradu.JJQ1T, Aradu.U3RQV, Aradu.NE5BN, Aradu.BF26W, Aradu.HU0DB, Aradu.JH2EV, Aradu.S1FS5, Aradu.74X9S, Aradu.YT8JX, Aradu.14ANW, Aradu.5ZU1X, Aradu.41739, Aradu.92L20, Aradu.F0YTT, Aradu.F2BXY, Aradu.FXP12, Aradu.8E2VW, Aradu.KDU2F,
Aradu.JBH10, Aradu.CFQ9F, Aradu.VEI62, Aradu.XU2Q6, Aradu.M49FZ, Aradu.X1BIM, Aradu.S63UK, Aradu.0LB5P, Aradu.4A8AD, Aradu.L5Q0P, Aradu.3D87V, Aradu.9F0UY, Aradu.SLU9L, Aradu.A23RS, Aradu.TVK0N, Aradu.8XX7B, Aradu.GRU7L, Aradu.AIJ1D, Aradu.FS1YY, Aradu.5B2K1, Aradu.22PX4, Aradu.3NS9N, Aradu.Q4WIY, Aradu.4S8GV, Aradu.B40DX,
Aradu.TL8H2, Aradu.92YRQ, Aradu.DF8LC, Aradu.04L8A, Aradu.R7XKT, Aradu.MNT8K, Aradu.1D01N, Aradu.C9H0X, Aradu.G28W3, Aradu.4M7VJ, Aradu.U0FIP, Aradu.C697P, Aradu.BST2V, Aradu.C8HB7, Aradu.GC0ND, Aradu.GCV2U, Aradu.WUH7T, Aradu.0H7N0, Aradu.G5CNQ, Aradu.BR8JM, Aradu.W67VC, Aradu.R61PZ, Aradu.DCN89, Aradu.T12XR, Aradu.77SYB,
Aradu.2AQ0S, Aradu.P1KDA, Aradu.KKM7F, Aradu.BNJ62, Aradu.4IB0T, Aradu.BW81J, Aradu.4X3LZ, Aradu.C6IAJ, Aradu.2J9A4, Aradu.IS5KZ, Aradu.51YWZ, Aradu.79KL8, Aradu.FHH9D, Aradu.W48TA, Aradu.4PC58, Aradu.TF3BS, Aradu.R743X, Aradu.5G7H7, Aradu.G66T2, Aradu.M0YPN, Aradu.JF5TT, Aradu.D17SS, Aradu.S7E4Y, Aradu.GH8LH, Aradu.7C3KS,
Aradu.72VHJ, Aradu.69HMZ, Aradu.55W9R, Aradu.6TJ7C, Aradu.32X0N, Aradu.XZG34, Aradu.TTL6H, Aradu.C94VY, Aradu.02IH3, Aradu.L9AJZ, Aradu.C88Z1, Aradu.ZUW99, Aradu.F5ANV, Aradu.M1JE3, Aradu.BUC40, Aradu.56ZRQ, Aradu.ZUI3P, Aradu.3TG3W, Aradu.JB1F3, Aradu.P28BU, Aradu.UPF3X, Aradu.E8471, Aradu.CLL9W, Aradu.ZG6C0, Aradu.Y4NNN,
Aradu.IC19J, Aradu.9661M, Aradu.P4LUE, Aradu.Y8MGE, Aradu.DM3Z8, Aradu.62EBL, Aradu.15YNL, Aradu.XQ725, Aradu.I5672, Aradu.D56EI, Aradu.NI3KM, Aradu.469Q2, Aradu.WLH9X, Aradu.VT1TS, Aradu.SB2UV, Aradu.RHC1G, Aradu.B1CT2, Aradu.X32YA, Aradu.07739, Aradu.L1KP9, Aradu.AL6NG, Aradu.XN4NY, Aradu.UD2F8, Aradu.E6DEX, Aradu.EU9QC,
Aradu.RIP3X, Aradu.6U3S2, Aradu.ZHK3S, Aradu.NG8V7, Aradu.TYG98, Aradu.ISZ54, Aradu.1N8DM, Aradu.S1SNW, Aradu.WRB0S, Aradu.N1NLT, Aradu.U99RK, Aradu.KE2TT, Aradu.1BK65, Aradu.IRK1D, Aradu.GHZ7R, Aradu.64FTH, Aradu.CKM7B, Aradu.NG5IQ, Aradu.7N75D, Aradu.263CM, Aradu.46JT4, Aradu.SUN9W, Aradu.4HX8U, Aradu.G676K, Aradu.XQ3KS,
Aradu.228F5, Aradu.K5WSC, Aradu.1M0CG, Aradu.PRW75, Aradu.79MS0, Aradu.G5BVI, Aradu.K9R11, Aradu.WW6MG, Aradu.55P0G, Aradu.E051H, Aradu.H7AQV, Aradu.IKA3A, Aradu.VSH57, Aradu.52ZWJ, Aradu.Z0RM4, Aradu.F7BLG, Aradu.G4KG6, Aradu.5D35Y, Aradu.1NB2G, Aradu.78P56, Aradu.25735, Aradu.E1KPT, Aradu.BZ2JW, Aradu.4SZ8U, Aradu.5D1Y3,
Aradu.YU74D, Aradu.DGK5L, Aradu.J9JP2, Aradu.8Y4W7, Aradu.LM1DV, Aradu.JZ62C, Aradu.P052Q, Aradu.4KP8T, Aradu.U5F9L, Aradu.8H5H1, Aradu.J3A8F, Aradu.02VEY, Aradu.IH9CV, Aradu.A9FZ7, Aradu.V7R7T, Aradu.05VCI, Aradu.LGL00, Aradu.CQY86, Aradu.EZ7WI, Aradu.QXQ40, Aradu.WNJ7Q, Aradu.A2QA1, Aradu.8I40K, Aradu.B46IG, Aradu.UX6YU,
Aradu.1N8XR, Aradu.5C5XG, Aradu.VKB5P, Aradu.E09D3, Aradu.R17B3, Aradu.W3VVK, Aradu.G8ICM, Aradu.0S9RM, Aradu.76H6A, Aradu.E9Y4N, Aradu.ZYW5P, Aradu.B1SV1, Aradu.QE3CA, Aradu.7C9V0, Aradu.A16L8, Aradu.7B5LR, Aradu.R3T9A, Aradu.D0FQ6, Aradu.YSK4E, Aradu.7X3H5, Aradu.4D16J, Aradu.238PM, Aradu.B2YUE, Aradu.JP9DW, Aradu.M9QM1,
Aradu.F6HJK, Aradu.HMI59, Aradu.60R4Z, Aradu.PM4BT, Aradu.1RK1Y, Aradu.PHB5M, Aradu.QT3HF, Aradu.VNK2F, Aradu.P0XL9, Aradu.NB660, Aradu.JRY4D, Aradu.73EZ4, Aradu.D36RX, Aradu.ND06J, Aradu.Z1QR7, Aradu.RA6LE, Aradu.F7LJA, Aradu.687AB, Aradu.5SZ9R, Aradu.N7YFC, Aradu.26N4W, Aradu.QIL50, Aradu.J2EE7, Aradu.37Y9L, Aradu.TG6FF,
Aradu.RUI95, Aradu.35NHM, Aradu.5Y6NX, Aradu.3V0K1, Aradu.RD1EE, Aradu.M66BW, Aradu.X1PQU, Aradu.F4VRK, Aradu.6MW2E, Aradu.8P0M6, Aradu.6I571, Aradu.15KNS, Aradu.MFG61, Aradu.EEX52, Aradu.6DL9M, Aradu.7K02I, Aradu.YPI85, Aradu.S3ZHW, Aradu.6Z3S5, Aradu.F297C, Aradu.Y4V20, Aradu.V0C7N, Aradu.WXC8R, Aradu.V44Y8, Aradu.E1IHW,
Aradu.31LRS, Aradu.L5NBY, Aradu.K14NU, Aradu.E9P6L, Aradu.67W6F, Aradu.I3UUC, Aradu.94QGL, Aradu.XX2R4, Aradu.E3GM7, Aradu.WF9M3, Aradu.E0LF3, Aradu.UZC91, Aradu.K9G81, Aradu.8ML5D, Aradu.NWE43, Aradu.Z4X2N, Aradu.ATF4P, Aradu.EV2Z9, Aradu.1U8X3, Aradu.ER9P5, Aradu.TQK12, Aradu.KJM0J, Aradu.I4EMU, Aradu.398F4, Aradu.AH9XG,
Aradu.I261M, Aradu.58E40, Aradu.V0N0W, Aradu.YA43U, Aradu.RM7DE, Aradu.V2059, Aradu.7NY4Q, Aradu.DA6I6, Aradu.QLL97, Aradu.84GP5, Aradu.50PAE, Aradu.J7JS6, Aradu.01YLW, Aradu.2II5H, Aradu.CY5B9, Aradu.7X679, Aradu.FBK99, Aradu.I59LJ, Aradu.ZRC2P, Aradu.WG7B0
